One subsystem of AGORA2 Lactobacillus paracasei subsp paracasei Lpp46, a genome-scale metabolic model of Lactobacillus paracasei subsp paracasei Lpp46, version 2.01: 180 reactions and 126 genes.
Reactions are grouped by the subsystem they have in other AGORA2 strains.

1. Demand for ATP, Cytosolic
   ATP + H2O => ADP + H+ + phosphate  (cytoplasm)
   MetaNetX MNXR892

2. DNA replication
   => DNA replication  (cytoplasm)
   Genes: (WP_003568453.1 or LPP46_RS10550) and LPP46_RS07415 and LPP46_RS08490 and LPP46_RS08410 and LPP46_RS04880 and LPP46_RS07315 and (WP_016386596.1 or LPP46_RS07855) and (LPP46_RS0113430 or WP_003565341.1) and (LPP46_RS06970 or LPP46_RS11895) and LPP46_RS08630 and (WP_003565415.1 or LPP46_RS08320) and LPP46_RS03625 and (WP_016386788.1 or WP_003568462.1 or LPP46_RS01185 or LPP46_RS10575 or WP_013245785.1 or WP_003568458.1 or LPP46_RS10565) and LPP46_RS08285 and LPP46_RS10530 and (LPP46_RS10555 or WP_003581640.1) and unknown genes and LPP46_RS08455 and unknown gene and LPP46_RS04885 and LPP46_RS03655 and LPP46_RS10535

3. Protein biosynthesis
   => Protein biosynthesis  (cytoplasm)
   Genes: LPP46_RS06045 and LPP46_RS06975 and LPP46_RS05990 and LPP46_RS03010 and LPP46_RS03950 and LPP46_RS07850 and LPP46_RS07770 and LPP46_RS06025 and LPP46_RS04865 and LPP46_RS06040 and LPP46_RS05800 and LPP46_RS06100 and (LPP46_RS12355 or WP_003567628.1) and LPP46_RS10525 and LPP46_RS07460 and LPP46_RS03555 and LPP46_RS02000 and LPP46_RS06170 and LPP46_RS08625 and LPP46_RS06015 and LPP46_RS07440 and LPP46_RS11170 and LPP46_RS10570 and LPP46_RS05980 and LPP46_RS07845 and LPP46_RS06070 and LPP46_RS12485 and LPP46_RS07935 and LPP46_RS12665 and LPP46_RS06065 and LPP46_RS04860 and LPP46_RS01950 and LPP46_RS07000 and LPP46_RS07355 and LPP46_RS05955 and LPP46_RS07220 and LPP46_RS05950 and LPP46_RS06075 and LPP46_RS0113425 and LPP46_RS07115 and LPP46_RS11730 and (LPP46_RS03130 or LPP46_RS04305) and (LPP46_RS07320 or WP_003564700.1) and LPP46_RS10580 and unknown gene and LPP46_RS06035 and LPP46_RS01785 and LPP46_RS07230 and LPP46_RS06060 and LPP46_RS06055 and LPP46_RS06005 and unknown gene and LPP46_RS05995 and LPP46_RS06850 and LPP46_RS03590 and LPP46_RS07110 and LPP46_RS06110 and LPP46_RS07515 and LPP46_RS11200 and LPP46_RS06020 and LPP46_RS07775 and LPP46_RS05985 and LPP46_RS10835 and LPP46_RS06995 and LPP46_RS02905 and LPP46_RS05815 and LPP46_RS06165 and LPP46_RS06030 and LPP46_RS06010 and LPP46_RS06050 and LPP46_RS03585 and LPP46_RS04870 and LPP46_RS02535 and LPP46_RS08620 and LPP46_RS0113470 and LPP46_RS06095 and LPP46_RS06000

4. RNA transcription
   => RNA transcription  (cytoplasm)
   Genes: LPP46_RS06105 and (WP_003564739.1 or LPP46_RS07410) and (LPP46_RS05935 or LPP46_RS02025) and LPP46_RS08395 and (LPP46_RS0113460 or LPP46_RS0113465 or WP_003570369.1) and LPP46_RS05360 and LPP46_RS05940 and (LPP46_RS0113260 or WP_003658992.1) and LPP46_RS07455 and LPP46_RS07565 and unknown genes and LPP46_RS05355

Boundary reactions, cytoplasm, leaves the system: 5-Methylthio-D-ribose; glycolaldehyde; Hydroquinone; Sodium; Biotin; 5-Deoxyadenosine; teichuronic acid (GlcA + GalNac, 45 repeating unit).

Boundary reactions, cytoplasm, both ways: 4,5-dihydroxy-2,3-pentanedione; Produced biomass; Peptidoglycan polymer (n-1 subunits).

Boundary reactions, extracellular, both ways: 2-Dehydro-3-deoxy-D-gluconate; 4-Aminobutanoate; 4-Aminobenzoate; 4-Amino-5-hydroxymethyl-2-methylpyrimidine; 5-Methyltetrahydrofolate; 7-Aminoclonazepam; chenodeoxycholate; L-cysteate(1-); Acetate; Acetaldehyde; N-acetyl-D-glucosamine; Adenine; Adenosylcobalamin; D-alanine; L-alanine; L-alanyl-L-aspartate; L-alanyl-L-glutamine; L-alanyl-L-glutamate; L-alanylglycine; L-alanyl-L-histidine; L-alanyl-L-leucine; L-alanyl-L-threonine; 7-Amino Nitrozepam; L-arabinose; Arbutin; L-arginine; Arsenobetaine; L-asparagine; arsenite; arsenate; L-aspartate; Biotin; butanesulfonate; calcium(2+); Cadmium; cellobiose; L-cysteinylglycine; Chloramphenicol; Choline; Cholate; Choline sulfate; Citrate; Chloride; Carbon dioxide; Co2+; L-Carnitine; crotonobetaine; Cu2+; L-cysteine; Clonazepam; deoxycholic acid; Dextrin; Gemcitabine; 2,2-Difluorodeoxyuridine; glycochenodeoxycholate; 2-deoxy-D-ribose; ethanesulfonate; Ethanol; Fe2+; Fe3+; Folate; Formate; D-Fructose; galactitol; D-Glucosamine; gamma-butyrobetaine; glycocholate; D-glucose; D-gluconate; L-glutamine; L-glutamate; Glycine; Glycyl-L-asparagine; Glycyl-L-aspartate; glycine betaine; Glycerol; Glycerol 3-phosphate; Gly-Cys; Glycyl-L-glutamine; Glycyl-L-glutamate; Glycylleucine; Glycyl-L-methionine; Glycylphenylalanine; Glycylproline; Glycyl-L-tyrosine; proton; Water; Hydrogen sulfide; hexanesulfonate; Hg2+; L-histidine; L-isoleucine; myo-inositol; Chicory inulin; Isethionic acid; potassium; D-lactate; L-lactate; L-leucine; L-lysine; Maltose; Maltohexaose; maltotriose; D-Mannose; mannotriose (beta-1,4); Melibiose; D-Methionine; L-methionine; L-methionyl-L-alanine; L-methionine-R-sulfoxide; L-Methionine Sulfoxide; magnesium; Mn2+; D-Mannitol; 3-(n-Morpholino)Propanesulfonic Acid; Menaquinone 7; methanesulfonate; Sodium; Nicotinate; Nicotinamide; Nitrosochloramphenicol; Ammonium; Nitrate; Nitrazepam, Benzalin, Neozepam; O2; octadecanoate (n-C18:0); Lead; L-phenylalanine; Protoheme; hydrogenphosphate; (R)-Pantothenate; L-proline; Putrescine; Pyridoxamine; Pyridoxal; Pyridoxine; Ubiquinone-8; D-ribose; Riboflavin; Salicin; D-glucitol; D-serine; L-serine; sulfate; Spermidine; Stachyose; Succinate; Sucrose; sulfoacetate; D-tagatose.

Boundary reactions, extracellular, both ways: Taurine; taurocholate; taurochenodeoxycholate; Taurodeoxycholic acid; 5,6,7,8-Tetrahydrofolate; Thiamin; L-threonine; Trehalose; L-tryptophan; L-tyrosine; uracil; Urea; L-valine; Xanthine; aldehydo-D-xylose; Zinc.

Genes: WP_003568453.1, LPP46_RS10550, LPP46_RS07415, LPP46_RS08490, LPP46_RS08410, LPP46_RS04880, LPP46_RS07315, WP_016386596.1, LPP46_RS07855, LPP46_RS0113430, WP_003565341.1, LPP46_RS06970, LPP46_RS11895, LPP46_RS08630, WP_003565415.1, LPP46_RS08320, LPP46_RS03625, WP_016386788.1, WP_003568462.1, LPP46_RS01185, LPP46_RS10575, WP_013245785.1, WP_003568458.1, LPP46_RS10565, LPP46_RS08285, LPP46_RS10530, LPP46_RS10555, WP_003581640.1, LPP46_RS08455, LPP46_RS04885, LPP46_RS03655, LPP46_RS10535, LPP46_RS06045, LPP46_RS06975, LPP46_RS05990, LPP46_RS03010, LPP46_RS03950, LPP46_RS07850, LPP46_RS07770, LPP46_RS06025, LPP46_RS04865, LPP46_RS06040, LPP46_RS05800, LPP46_RS06100, LPP46_RS12355, WP_003567628.1, LPP46_RS10525, LPP46_RS07460, LPP46_RS03555, LPP46_RS02000, LPP46_RS06170, LPP46_RS08625, LPP46_RS06015, LPP46_RS07440, LPP46_RS11170, LPP46_RS10570, LPP46_RS05980, LPP46_RS07845, LPP46_RS06070, LPP46_RS12485, LPP46_RS07935, LPP46_RS12665, LPP46_RS06065, LPP46_RS04860, LPP46_RS01950, LPP46_RS07000, LPP46_RS07355, LPP46_RS05955, LPP46_RS07220, LPP46_RS05950, LPP46_RS06075, LPP46_RS0113425, LPP46_RS07115, LPP46_RS11730, LPP46_RS03130, LPP46_RS04305, LPP46_RS07320, WP_003564700.1, LPP46_RS10580, LPP46_RS06035, LPP46_RS01785, LPP46_RS07230, LPP46_RS06060, LPP46_RS06055, LPP46_RS06005, LPP46_RS05995, LPP46_RS06850, LPP46_RS03590, LPP46_RS07110, LPP46_RS06110, LPP46_RS07515, LPP46_RS11200, LPP46_RS06020, LPP46_RS07775, LPP46_RS05985, LPP46_RS10835, LPP46_RS06995, LPP46_RS02905, LPP46_RS05815, LPP46_RS06165, LPP46_RS06030, LPP46_RS06010, LPP46_RS06050, LPP46_RS03585, LPP46_RS04870, LPP46_RS02535, LPP46_RS08620, LPP46_RS0113470, LPP46_RS06095, LPP46_RS06000, LPP46_RS06105, WP_003564739.1, LPP46_RS07410, LPP46_RS05935, LPP46_RS02025, LPP46_RS08395, LPP46_RS0113460, LPP46_RS0113465, WP_003570369.1, LPP46_RS05360, LPP46_RS05940, LPP46_RS0113260, WP_003658992.1, LPP46_RS07455, LPP46_RS07565, LPP46_RS05355

Subsystem: Exchange/demand reaction